D-ribose degradation in Bradyrhizobium hipponense

Class: Carbohydrate metabolism. Proteins placed by automatic annotation (unreviewed entries).

Sub-pathway: D-ribose 5-phosphate from beta-D-ribopyranose
Step 2 of 2: ribokinase (EC 2.7.1.15). Genes: rbsK (FXV83_39845, A0A5S4YD06), rbsK (FXV83_02465, A0A5S4YUU6)
  D-ribose + ATP = D-ribose 5-phosphate + ADP + H(+) [RHEA:13697]
